Pathway: ABC transporters - Candidatus Vesicomyidisocius calyptogenae
KEGG pathway vok02010
Organism: Candidatus Vesicomyidisocius calyptogenae (Prokaryotes > Bacteria > other Gammaproteobacteria > Vesicomyidisocius)
Derived from the reference map by orthology, which does not show that the pathway is active here.
Class: Environmental Information Processing > Membrane transport

Interactions and regulation (reference wiring, genes placed by orthology)
* Fe3+ is linked to the complex of COSY_0658 [afuC] + COSY_0656 [afuB] + COSY_0657 [afuA] (relation type not given).
* Lipoprotein is linked to the complex of lolD + lolE (relation type not given).
* Lipopolysaccharide is linked to the complex of COSY_0879 [lptB] + COSY_0819 [lptG] + COSY_0441 [lptF] (relation type not given).
* Heme is linked to the complex of ccmA + ccmB + ccmC (relation type not given).
* Phospholipid is linked to COSY_0553 [mlaC] (relation type not given).
* Zinc cation is linked to the complex of znuC + COSY_0677 [znuB] + COSY_0244 [znuA] (relation type not given).

Genes
* COSY_0657: iron ABC transporter substrate-binding protein [K02012]
* COSY_0656: iron ABC transporter permease [K02011]
* COSY_0658: iron ABC transporter ATP-binding protein [K02010; EC 7.2.2.7]
* COSY_0553: conserved hypothetical protein [K07323]
* COSY_0244: zinc ABC transporter substrate-binding protein [K09815]
* COSY_0677: zinc ABC transporter permease [K09816]
* znuC (COSY_0083): zinc ABC transporter ATP-binding protein [K09817; EC 7.2.2.20]
* lolE (COSY_0769): lipoprotein ABC transporter permease LolE [K09808]
* lolD (COSY_0770): lipoprotein ABC transporter ATP-binding protein LolD [K09810; EC 7.6.2.-]
* ccmC (COSY_0607): heme exporter membrane protein CcmC [K02195]
* ccmB (COSY_0682): heme exporter membrane protein CcmB [K02194]
* ccmA (COSY_0681): heme exporter ATP-binding protein CcmA [K02193; EC 7.6.2.5]
* COSY_0441: hypothetical protein [K07091]
* COSY_0819: permease [K11720]
* COSY_0879: ABC transporter ATP-binding protein [K06861; EC 7.5.2.5]
* msbA (COSY_0622): lipid A export ATP-binding/permease protein MsbA [K11085; EC 7.5.2.6]
* COSY_0725: ABC transporter ATP-binding protein [K24821]
